Galactose metabolism in Fortiea contorta PCC 7126
Subsystem of EMBL GEMs Fortiea contorta PCC 7126, a genome-scale metabolic model of Fortiea contorta PCC 7126. It holds 3 reactions.
The model file names no subsystems; reactions are grouped by the subsystem or pathway that their identifiers have in BiGG, VMH, KEGG or MetaCyc, so a group may be only a fragment of its pathway.

- Alpha-D-Galactose 1-phosphate + H+ + UTP ⇌ Diphosphate + UDPgalactose in the cytosol. Galactose 1 phosphate uridylyltransferase (EC 2.7.7.64), no gene assigned.
- H2O + Tryptophanyl-beta-D-glucuronide → D-Glucuronate + H+ + L-Tryptophan in the cytosol. Beta-glucuronidase (tryptophanyl), no gene assigned.
- L-Tryptophan + UDP-D-glucuronate ⇌ UDP + Tryptophanyl-beta-D-glucuronide in the cytosol. Glucuronosyltransferase (tryptophanyl), no gene assigned.